# Caprolactam degradation - Telmatherina bonti
KEGG pathway tbt00930
Organism: Telmatherina bonti
The steps and any description are KEGG's general ones. This genome's genes are matched to them by orthology.
Only part of this genome's gene assignments is listed here.
Class: Metabolism > Xenobiotics biodegradation and metabolism

[Reactions]
  epsilon-Caprolactone => 6-Hydroxyhexanoic acid. epsilon-Caprolactone + H2O <=> 6-Hydroxyhexanoic acid (R03751, EC 3.1.1.17). Catalysed by gluconolactonase: rgn (306774034).
  6-Hydroxyhexanoic acid => Adipate semialdehyde. 6-Hydroxyhexanoic acid + NADP+ <=> Adipate semialdehyde + NADPH + H+ (R05231, EC 1.1.1.2). Catalysed by alcohol dehydrogenase (NADP+): akr1a1b (306759382), akr1a1a (306764655).
  5-Carboxy-2-pentenoyl-CoA => (3S)-3-Hydroxyadipyl-CoA. 5-Carboxy-2-pentenoyl-CoA + H2O <=> (3S)-3-Hydroxyadipyl-CoA (R06942, EC 4.2.1.17). Catalysed by enoyl-CoA hydratase / 3-hydroxyacyl-CoA dehydrogenase / 3,2-trans-enoyl-CoA isomerase: ehhadh (306766949).
  (3S)-3-Hydroxyadipyl-CoA => 3-Oxoadipyl-CoA. (3S)-3-Hydroxyadipyl-CoA + NAD+ <=> 3-Oxoadipyl-CoA + NADH + H+ (R06941, EC 1.1.1.35). Catalysed by enoyl-CoA hydratase / 3-hydroxyacyl-CoA dehydrogenase / 3,2-trans-enoyl-CoA isomerase: ehhadh.
